Thymidylate biosynthesis in Entomomonas asaccharolytica F2A

Genome GCF_016653615.1 (Gammaproteobacteria); 5 of 7 orthologous groups present.

- NrdD, Anaerobic ribonucleoside-triphosphate reductase (COG1328; EC 1.1.98.6): JHT90_RS02830 (WP_201093847.1, 674 aa), JHT90_RS07830 (WP_201090237.1, 947 aa)
- Dcd, dCTP deaminase (COG0717; EC 3.5.4.13): JHT90_RS07280 (WP_201095597.1, 188 aa)
- Dut, dUTP pyrophosphatase (dUTPase) (COG0756; EC 3.6.1.23): JHT90_RS01545 (WP_201093258.1, 151 aa)
- ThyA, Thymidylate synthase (COG0207; EC 2.1.1.45): JHT90_RS12990 (WP_201091698.1, 264 aa)
- Tmk, Thymidylate kinase (COG0125; EC 2.7.4.9): JHT90_RS08750 (WP_201090402.1, 212 aa)
Not found in this genome: Dut2 (COG4508), ThyX (COG1351)
